Organism: Lactuca sativa
Source: MapMan bin assignment (PLAZA 5.0)

Genes assigned to this bin (5):
Lsat_1_v5_gn_2_660, Lsat_1_v5_gn_2_700, Lsat_1_v5_gn_2_720, Lsat_1_v5_gn_3_67921, Lsat_1_v5_gn_8_131680

MapMan bin: Protein modification > phosphorylation > bifunctional protein kinase and mRNA endoribonuclease (IRE)
Identifier: 18.4.12
Parent bin: Protein modification > phosphorylation
